Organism: Scopulibacillus darangshiensis. Proteins placed by automatic annotation (unreviewed entries).

Sub-pathway: D-alanine from L-alanine
Step 1 of 1: alanine racemase (EC 5.1.1.1). Genes: EV207_12846 (A0A4R2NPS2)
  L-alanine = D-alanine [RHEA:20249]

Pathway: D-alanine biosynthesis (amino-acid biosynthesis) in Scopulibacillus darangshiensis.
